Organism: Spirosoma arboris. Proteins placed by automatic annotation (unreviewed entries).

Sub-pathway: GDP-L-fucose from GDP-alpha-D-mannose
Step 2 of 2: GDP-L-fucose synthase (EC 1.1.1.271). Genes: fcl (GO755_25055, A0A7K1SHV2)
  GDP-beta-L-fucose + NADP(+) = GDP-4-dehydro-alpha-D-rhamnose + NADPH + H(+) [RHEA:18885]

Pathway: GDP-L-fucose biosynthesis via de novo pathway (nucleotide-sugar biosynthesis) in Spirosoma arboris.
